L-arabinan degradation in Petrimonas mucosa

Class: Glycan metabolism. Proteins placed by automatic annotation (unreviewed entries).

Other members. Genes: abnB (ING2E5A_1587, A0A1G4G792)
